Vesicle trafficking > post-Golgi trafficking > target membrane fusion > membrane fusion complexes
Asparagus officinalis, MapMan bin assignment (PLAZA 5.0)

Identifier: 22.3.5.1
Parent bin: Vesicle trafficking > post-Golgi trafficking > target membrane fusion
Child terms with annotated genes: Vesicle trafficking > post-Golgi trafficking > target membrane fusion > membrane fusion complexes > Qa-type SNARE components (14); Vesicle trafficking > post-Golgi trafficking > target membrane fusion > membrane fusion complexes > Qb-type SNARE components (15); Vesicle trafficking > post-Golgi trafficking > target membrane fusion > membrane fusion complexes > Qbc-type SNARE components (3); Vesicle trafficking > post-Golgi trafficking > target membrane fusion > membrane fusion complexes > Qc-type SNARE components (8); Vesicle trafficking > post-Golgi trafficking > target membrane fusion > membrane fusion complexes > R-type SNARE longin components (13)

Vesicle trafficking > post-Golgi trafficking > target membrane fusion > membrane fusion complexes > Qa-type SNARE components (14):
- evm.TU.AsparagusV1_01.741.V1.1
- evm.TU.AsparagusV1_01.890.V1.1
- evm.TU.AsparagusV1_02.2030.V1.1
- evm.TU.AsparagusV1_02.49.V1.1
- evm.TU.AsparagusV1_03.2981.V1.1
- evm.TU.AsparagusV1_04.1035.V1.1
- evm.TU.AsparagusV1_05.2179.V1.1
- evm.TU.AsparagusV1_07.1955.V1.1
- evm.TU.AsparagusV1_07.3388.V1.1
- evm.TU.AsparagusV1_07.3407.V1.1
- evm.TU.AsparagusV1_07.3880.V1.1
- evm.TU.AsparagusV1_08.104.V1.1
- evm.TU.AsparagusV1_08.3089.V1.1
- evm.TU.AsparagusV1_08.3583.V1.1

Vesicle trafficking > post-Golgi trafficking > target membrane fusion > membrane fusion complexes > Qb-type SNARE components (15):
evm.TU.AsparagusV1_08.248.V1.1, evm.TU.AsparagusV1_01.1648.V1.1, evm.TU.AsparagusV1_07.1947.V1.1, evm.TU.AsparagusV1_03.471.V1.1, evm.TU.AsparagusV1_07.3335.V1.1, evm.TU.AsparagusV1_05.2051.V1.1, evm.TU.AsparagusV1_Unassigned.113.V1.1, evm.TU.AsparagusV1_07.1118.V1.1, evm.TU.AsparagusV1_05.225.V1.1, evm.TU.AsparagusV1_06.1452.V1.1, evm.TU.AsparagusV1_01.88.V1.1, evm.TU.AsparagusV1_05.3358.V1.1, evm.TU.AsparagusV1_08.354.V1.1, evm.TU.AsparagusV1_04.3399.V1.1, evm.TU.AsparagusV1_03.336.V1.1

Vesicle trafficking > post-Golgi trafficking > target membrane fusion > membrane fusion complexes > Qbc-type SNARE components (3):
evm.TU.AsparagusV1_03.2093.V1.1, evm.TU.AsparagusV1_08.1645.V1.1, evm.TU.AsparagusV1_Unassigned.36.V1.1

Vesicle trafficking > post-Golgi trafficking > target membrane fusion > membrane fusion complexes > Qc-type SNARE components (8):
- evm.TU.AsparagusV1_01.2206.V1.1
- evm.TU.AsparagusV1_01.674.V1.1
- evm.TU.AsparagusV1_03.346.V1.1
- evm.TU.AsparagusV1_06.1197.V1.1
- evm.TU.AsparagusV1_07.156.V1.1
- evm.TU.AsparagusV1_07.1861.V1.1
- evm.TU.AsparagusV1_08.1676.V1.1
- evm.TU.AsparagusV1_09.186.V1.1

Vesicle trafficking > post-Golgi trafficking > target membrane fusion > membrane fusion complexes > R-type SNARE longin components (13):
- evm.TU.AsparagusV1_02.2096.V1.1
- evm.TU.AsparagusV1_03.1027.V1.1
- evm.TU.AsparagusV1_03.1035.V1.1
- evm.TU.AsparagusV1_03.472.V1.1
- evm.TU.AsparagusV1_04.686.V1.1
- evm.TU.AsparagusV1_04.715.V1.1
- evm.TU.AsparagusV1_04.843.V1.1
- evm.TU.AsparagusV1_07.3328.V1.1
- evm.TU.AsparagusV1_07.3861.V1.1
- evm.TU.AsparagusV1_08.1546.V1.1
- evm.TU.AsparagusV1_08.3150.V1.1
- evm.TU.AsparagusV1_09.155.V1.1
- evm.TU.AsparagusV1_10.1703.V1.1
